Purine nucleoside salvage in Lentinula edodes

Class: Purine metabolism. Proteins placed by automatic annotation (unreviewed entries).

Other members. Genes: LENED_003617 (A0A1Q3E432)
